One subsystem of 2736605.3 (emmamglass/ProbioticsAndWomensHealth), a genome-scale metabolic model of Microbacterium tenebrionis: 7 reactions and 11 genes.
The model file names no subsystems; reactions are grouped by the subsystem or pathway that their identifiers have in BiGG, VMH, KEGG or MetaCyc, so a group may be only a fragment of its pathway.
The model names genes by KEGG entries, such as agy:ATC03_03855. These are probably homologs, not this organism's own genes.

- Methylisocitrate <=> Pyruvate + Succinate in the cytosol. (2S,3R)-3-Hydroxybutane-1,2,3-tricarboxylate pyruvate-lyase (EC 4.1.3.30), encoded by agy:ATC03_03855 or cfc:CFLV_02890.
- Propionate + ATP => Propionyladenylate + PPi in the cytosol. ATP:propanoate adenyltransferase (EC 6.2.1.1, 6.2.1.17), encoded by mpi:Mpet_1079 or azz:DEW08_02685 or mrb:Mrub_1301 or mip:AXH82_02315 or mip:AXH82_16600.
- CoA + Propionyladenylate <=> AMP + H+ + Propionyl-CoA in the cytosol. Propionyladenylate:Coa Propionyltransferase (EC 6.2.1.1, 6.2.1.17), encoded by mpi:Mpet_1079 or azz:DEW08_02685 or mrb:Mrub_1301 or mip:AXH82_02315 or mip:AXH82_16600.
- Phosphate + Propionyl-CoA <=> Propionyl phosphate + CoA in the cytosol. PTAALT-RXN (EC 2.3.1.-, 2.3.1.222, 2.3.1.8), encoded by mim:AKG07_08140.
- ATP + Propionate <=> ADP + Propionyl phosphate in the cytosol. ATP:propanoate phosphotransferase (EC 2.7.2.1, 2.7.2.15), encoded by moy:CVS54_02884.
- H2O + Oxaloacetate + Propionyl-CoA => 2-Methylcitrate + CoA + H+ in the cytosol. Propanoyl-Coa:Oxaloacetate C-Propanoyltransferase (EC 2.3.3.5, 4.1.3.31), encoded by gln:F1C58_12995.
- 2-Methylcitrate <=> cis-2-Methylaconitate + H2O in the cytosol. 2-Hydroxybutane-1,2,3-tricarboxylate hydro-lyase (EC 4.2.1.79), encoded by mfol:DXT68_14955.

Genes: agy:ATC03_03855, cfc:CFLV_02890, mpi:Mpet_1079, azz:DEW08_02685, mrb:Mrub_1301, mip:AXH82_02315, mip:AXH82_16600, mim:AKG07_08140, gln:F1C58_12995, mfol:DXT68_14955, moy:CVS54_02884

Subsystem: Propanoate metabolism